Pathway: Ether lipid metabolism - Encephalitozoon romaleae
KEGG pathway ero00565
Organism: Encephalitozoon romaleae (Eukaryotes > Fungi > Fungi incertae sedis > Microsporidia)
Derived from the reference map by orthology, which does not show that the pathway is active here.
Class: Metabolism > Lipid metabolism

Reactions:
  O-1-Alk-1-enyl-2-acyl-sn-glycero-3-phosphoethanolamine <=> 1-Alkenyl-2-acylglycerol. O-1-Alk-1-enyl-2-acyl-sn-glycero-3-phosphoethanolamine + CMP <=> 1-Alkenyl-2-acylglycerol + CDP-ethanolamine (R07384, EC 2.7.8.1). Catalysed by ethanolaminephosphotransferase: EROM_110480.
  O-1-Alk-1-enyl-2-acyl-sn-glycero-3-phosphoethanolamine => 2-Acyl-1-(1-alkenyl)-sn-glycero-3-phosphate. O-1-Alk-1-enyl-2-acyl-sn-glycero-3-phosphoethanolamine + H2O <=> 2-Acyl-1-(1-alkenyl)-sn-glycero-3-phosphate + Ethanolamine (R07385, EC 3.1.4.4). Catalysed by phospholipase D1/2: EROM_111060.
  1-Alkyl-2-acylglycerol => 1-Alkyl-2-acylglycerophosphoethanolamine. CDP-ethanolamine + 1-Alkyl-2-acylglycerol <=> CMP + 1-Alkyl-2-acylglycerophosphoethanolamine (R06364, EC 2.7.8.1). Catalysed by ethanolaminephosphotransferase: EROM_110480.
